Cysteine and methionine metabolism in unclassified ML615J-28 Tenericutes (metagenomic species pangenome msp_1008)
Subsystem of Gut microbiome atlas model msp_1008, a genome-scale metabolic model of unclassified ML615J-28 Tenericutes (metagenomic species pangenome msp_1008). It holds 18 reactions.
The model file names no subsystems; reactions are grouped by the subsystem or pathway that their identifiers have in BiGG, VMH, KEGG or MetaCyc, so a group may be only a fragment of its pathway.

1. serine O-acetyltransferase, EC 2.3.1.30
   Acetyl-CoA + L-Serine => CoA + O-Acetyl-L-serine  (cytosol)

2. O3-Acetyl-L-serine acetate-lyase (adding hydrogen sulfide), EC 2.5.1.47, 2.5.1.65, 4.2.99.8
   H2S + O-Acetyl-L-serine => Acetate + H+ + L-Cysteine  (cytosol)

3. L-Cysteine L-homocysteine-lyase (deaminating), EC 4.1.99.1, 4.4.1.1, 4.4.1.8
   H2O + L-Cysteine => NH3 + Pyruvate + H2S  (cytosol)

4. L-Cysteine:oxygen oxidoreductase, EC 1.13.11.20
   O2 + L-Cysteine => H+ + 3-Sulfinoalanine  (cytosol)

5. L-Cysteine:2-oxoglutarate aminotransferase, EC 2.6.1.3, 2.6.1.1
   2-Oxoglutarate + L-Cysteine <=> L-Glutamate + Mercaptopyruvate  (cytosol)

6. L-Cysteate:2-oxoglutarate aminotransferase, EC 2.6.1.1
   2-Oxoglutarate + L-Cysteate <=> L-Glutamate + 3-Sulfopyruvate  (cytosol)

7. 3-Sulfino-L-alanine:2-oxoglutarate aminotransferase, EC 2.6.1.1
   L-Glutamate + 3-Sulfinopyruvate => 2-Oxoglutarate + 3-Sulfinoalanine  (cytosol)

8. 2-keto-4-methylthiobutyrate transamination, EC 2.6.1.5, 2.6.1.57
   L-Glutamate + 4-methylthio 2-oxobutyrate <=> 2-Oxoglutarate + L-Methionine  (cytosol)

9. ATP:L-methione S-adenosyltransferase, EC 2.5.1.6
   H2O + ATP + L-Methionine <=> Phosphate + PPi + S-Adenosyl-L-methionine  (cytosol)

10. S-Adenosyl-L-methionine carboxy-lyase, EC 4.1.1.50
   S-Adenosyl-L-methionine + H+ => CO2 + S-Adenosylmethioninamine  (cytosol)

11. S-Adenosyl-L-methionine:DNA (cytosine-5-)-methyltransferase, EC 2.1.1.37
   S-Adenosyl-L-methionine + DNA cytosine => S-Adenosyl-homocysteine + H+ + DNA 5-methylcytosine  (cytosol)

12. S-Adenosyl-L-homocysteine homocysteinylribohydrolase, EC 3.2.2.9
   H2O + S-Adenosyl-homocysteine <=> Adenine + S-Ribosylhomocysteine  (cytosol)

13. Methylthioadenosine methylthioribohydrolase, EC 3.2.2.16, 3.2.2.9
   H2O + 5-Methylthioadenosine <=> Adenine + 5-Methylthio-D-ribose  (cytosol)

14. 5'-Methylthioadenosine:orthophosphate, EC 2.4.2.28
   Phosphate + H+ + 5-Methylthioadenosine <=> Adenine + methylthioribose-1-phosphate  (cytosol)

15. 3-Mercaptolactate:NAD+ oxidoreductase, EC 1.1.1.27
   NADH + H+ + Mercaptopyruvate => NAD + 3-Mercaptolactate  (cytosol)

16. L-Serine hydro-lyase (deaminating), EC 4.3.1.17
   L-Serine <=> H2O + Dehydroalanine  (cytosol)

17. 5-Methyltetrahydrofolate:L-homocysteine S-methyltransferase, EC 2.1.1.13, 2.1.1.14
   5-Methyltetrahydrofolate + Homocysteine => L-Methionine + Tetrahydrofolate  (cytosol)

18. L-cysteate bisulfite-lyase (deaminating), EC 4.4.1.25
   H2O + L-Cysteate => NH3 + Pyruvate + Sulfite  (cytosol)